# Vesicle trafficking > ER export trafficking > protein cargo receptor activities > P24 GPI-anchor protein cargo receptor complex

Organism: Lonicera japonica
Source: MapMan bin assignment (PLAZA 5.0)

Vesicle trafficking > ER export trafficking > protein cargo receptor activities > P24 GPI-anchor protein cargo receptor complex > component p24-beta (5):
Lj1A798T46, Lj1A891T70, Lj3A755T42, Lj3C725G1, Lj6A646T80

Vesicle trafficking > ER export trafficking > protein cargo receptor activities > P24 GPI-anchor protein cargo receptor complex > component p24-delta (6):
Lj3A1034G79, Lj5A252T50, Lj6A784T68, Lj7A338G34, Lj9A306T62, Lju41A9T73

Identifier: 22.1.2.1
Parent bin: Vesicle trafficking > ER export trafficking > protein cargo receptor activities
Child terms with annotated genes: Vesicle trafficking > ER export trafficking > protein cargo receptor activities > P24 GPI-anchor protein cargo receptor complex > component p24-beta (5); Vesicle trafficking > ER export trafficking > protein cargo receptor activities > P24 GPI-anchor protein cargo receptor complex > component p24-delta (6)
